A KEGG organism pathway
Organism: Hyperoodon ampullatus (northern bottlenose whale)
The steps and any description are KEGG's general ones. This genome's genes are matched to them by orthology.
Only part of this genome's gene assignments is listed here.

Reactions
  (2R)-3-Sulfolactate <=> 3-Sulfopyruvate. (2R)-3-Sulfolactate + NAD+ <=> 3-Sulfopyruvate + NADH + H+ (R07136, EC 1.1.1.37). Catalysed by malate dehydrogenase: MDH2 (307063203).

The pathway described above: Sulfoquinovose metabolism - Hyperoodon ampullatus (northern bottlenose whale)
KEGG pathway hamp00566
